Organism: Brachypodium distachyon
Source: MapMan bin assignment (PLAZA 5.0)

Subgroup 1 (13):
- LOC100846142 (mitogen-activated protein kinase kinase 9)
- LOC112270792 (mitogen-activated protein kinase kinase 9-like)
- LOC100823700 (mitogen-activated protein kinase kinase 2)
- LOC100827211 (mitogen-activated protein kinase kinase 9)
- LOC100826594 (mitogen-activated protein kinase kinase 9)
- LOC100832095 (mitogen-activated protein kinase kinase 9)
- LOC100838638 (mitogen-activated protein kinase kinase 9)
- MKK3-1 (mitogen-activated protein kinase kinase 6-like)
- LOC100834627 (mitogen-activated protein kinase kinase 3)
- LOC100845371 (mitogen-activated protein kinase kinase 5)
- MKK3-2 (mitogen-activated protein kinase kinase 6-like)
- LOC100843567 (mitogen-activated protein kinase kinase 5)
- MKK6.1 (mitogen-activated protein kinase kinase 1-like)

Subgroup 2 (16):
Bradi1g10970, Bradi1g65503, LOC100822172, LOC100825446, LOC100826192, LOC100826843, LOC100828104, LOC100833316, LOC100834012, LOC100838696, LOC100844038, LOC100844114, LOC100844165, LOC100844695, LOC100844738, LOC100846068

Subgroup 3 (8):
LOC100833297, LOC100830257, LOC100828637, LOC100823789, LOC100829887, LOC100836354, LOC100832461, LOC100831012

Subgroup 4 (7):
LOC100822321, LOC100825488, LOC100828759, LOC100838132, LOC100840625, LOC100840662, LOC100841994

MapMan bin: Protein modification > phosphorylation > STE protein kinase superfamily
Identifier: 18.4.2
Parent bin: Protein modification > phosphorylation
Child terms with annotated genes: Protein modification > phosphorylation > STE protein kinase superfamily > protein kinase (MAPKK) (13); Protein modification > phosphorylation > STE protein kinase superfamily > protein kinase (MAP3K-MEKK) (16); Protein modification > phosphorylation > STE protein kinase superfamily > protein kinase (MAP4K) (8); Protein modification > phosphorylation > STE protein kinase superfamily > protein kinase (MAP3K-WNK) (7)
